# Autophagy - animal - Tachysurus fulvidraco (yellow catfish)
KEGG pathway tfd04140
Organism: Tachysurus fulvidraco (yellow catfish) (Eukaryotes > Animals > Fishes > Siluriformes)
The steps and any description are KEGG's general ones. This genome's genes are matched to them by orthology.
Class: Cellular Processes > Transport and catabolism

Interactions and regulation (reference wiring, genes placed by orthology):
Key: -> activation, -| inhibition, => induced expression, =| repressed expression, --- binding, -+- dissociation, ..> indirect effect, -/- lost interaction, ... state change.
the complex of igf1ra/igf1rb + ins -> irs1 group (irs1, irs4a, irs2a, irs2b, irs4b)
the complex of igf1ra/igf1rb + ins -> hrasb group (hrasb, hrasa, kras, nras, mrasa, mrasb, rras, rras2, zgc:55558) (indirect effect)
irs1 group -> pik3cb group (pik3cb, pik3ca, pik3cd, pik3r1, pik3r3b, zgc:158659)
pik3cb group -> Phosphatidylinositol-3,4,5-trisphosphate (phosphorylation)
Phosphatidylinositol-3,4,5-trisphosphate -> pdpk1b/pdpk1a
pdpk1b/pdpk1a -> akt2 group (akt2, akt3a, akt1, akt3b) (phosphorylation)
akt2 group -| the complex of tsc2 + tsc1b/tsc1a (phosphorylation)
the complex of tsc2 + tsc1b/tsc1a -| rhebl1/rheb
rhebl1/rheb -> the complex of rptor + deptor + mtor + akt1s1 + mlst8
the complex of rptor + deptor + mtor + akt1s1 + mlst8 -> igbp1; rps6kb1b/113650019 [RPS6KB]
the complex of rptor + deptor + mtor + akt1s1 + mlst8 -| ulk1a/ulk1b/ulk2; atg13 (phosphorylation)
rps6kb1b/113650019 [RPS6KB] -| irs1 group (indirect effect)
igbp1 -> ppp2cb/ppp2caa
ppp2cb/ppp2caa -| ulk1a/ulk1b/ulk2 (dephosphorylation)
ulk1a/ulk1b/ulk2 -> atg2a/atg2b; rb1cc1; atg13; ambra1b; smcr8b/smcr8a (phosphorylation)
ulk1a/ulk1b/ulk2 -> atg14
ulk1a/ulk1b/ulk2 --- atg101
atg13 -> atg9a/atg9b; atg14; vmp1
atg13 --- rb1cc1; atg101
rb1cc1 -> atg16l1/atg16l2
atg14 -> nrbf2b
nrbf2b -> pik3c3
pik3c3 -> 1-Phosphatidyl-D-myo-inositol (phosphorylation)
atg2a/atg2b --- wipi2 group (wipi2, wipi1, wdr45, wdr45b)
wipi2 group -> atg16l1/atg16l2
ambra1b -> traf6
traf6 -> ulk1a/ulk1b/ulk2 (ubiquitination)
hrasb group -> pdpk1b/pdpk1a (indirect effect)
hrasb group -> raf1b/raf1a
raf1b/raf1a -> map2k1/map2k2b/map2k2a (phosphorylation)
map2k1/map2k2b/map2k2a -> mapk3/mapk1 (phosphorylation)
mapk3/mapk1 -> the complex of tsc2 + tsc1b/tsc1a (phosphorylation)
ptenb/ptena -| Phosphatidylinositol-3,4,5-trisphosphate (dephosphorylation)
deptor -| mtor
the complex of tbk1 + tank -> smcr8b/smcr8a (phosphorylation)
the complex of c9orf72 + wdr41 + smcr8b/smcr8a -> rab8a/rab39ba/rab39bb
rab8a/rab39ba/rab39bb --- GDP
rab8a/rab39ba/rab39bb --- GTP
rab8a/rab39ba/rab39bb -> sqstm1
rab1aa group (rab1aa, rab1ba, rab1ab, zgc:171927) -> c9orf72
c9orf72 --- ulk1a/ulk1b/ulk2; atg13; rb1cc1
hif1al/hif1ab/hif1aa -> ddit4/113639893 [DDIT4]; bnip3 (indirect effect)
bnip3 -| rhebl1/rheb; the complex of bcl2b/bcl2a + bcl2l1
ddit4/113639893 [DDIT4] -> the complex of tsc2 + tsc1b/tsc1a
prkcda/prkcdb -> mapk8a group (mapk8a, mapk9, mapk8b, mapk10)
mapk8a group -| the complex of bcl2b/bcl2a + bcl2l1 (phosphorylation)
the complex of rraga + rragca/rragd/rragcb -> the complex of rptor + deptor + mtor + akt1s1 + mlst8
mlst8 --- mtor
stk11 -> prkaa1/prkaa2 (phosphorylation)
prkaa1/prkaa2 -> the complex of tsc2 + tsc1b/tsc1a (phosphorylation)
prkaa1/prkaa2 -| rptor (phosphorylation)
rptor --- mtor
113638658 [CAMKK2] -> prkaa1/prkaa2 (phosphorylation)
map3k7 -> prkaa1/prkaa2 (phosphorylation)
prkacab group (prkacab, prkacbb, prkacba, prkacaa) -| prkaa1/prkaa2; ulk1a/ulk1b/ulk2; atg13; gabarapl2 group (gabarapl2, gabarapb, gabarapa, map1lc3cl, map1lc3b, map1lc3a, map1lc3c, zgc:92606) (phosphorylation)
prkacab group -> akt1s1 (phosphorylation)
akt1s1 -| mtor; rptor
tp53inp2b -> vmp1; gabarapl2 group
stx17 -> atg14
supt20h -> atg9a/atg9b
sh3glb1b/sh3glb1a -> uvrag; atg9a/atg9b
uvrag -| atg14 (indirect effect)
uvrag -> rubcn
rubcn -| pik3c3 (indirect effect)
ern2/113639477 [ERN1] -> mapk8a group (indirect effect)
eif2ak3 -> eif2s1b (phosphorylation)
eif2ak4 -> eif2s1b (phosphorylation)
badb/bada -| the complex of bcl2b/bcl2a + bcl2l1
pik3r4 -> pik3c3
mtmr4/mtmr3/113637251 [MTMR3_4] -| 1-Phosphatidyl-1D-myo-inositol 3-phosphate (dephosphorylation)
1-Phosphatidyl-1D-myo-inositol 3-phosphate -> wipi2 group; zfyve1/si:ch211-11n16.2
mtmr14 -| 1-Phosphatidyl-1D-myo-inositol 3-phosphate (dephosphorylation)
atg7 -> atg12; gabarapl2 group
atg12 --- atg5
atg10 -> atg12
atg16l1/atg16l2 --- the complex of atg5 + atg12
rab33bb/rab33ba/zgc:101559 -> atg16l1/atg16l2
the complex of atg12 + atg5 + atg16l1/atg16l2 -> atg3
the complex of atg12 + atg5 + atg16l1/atg16l2 -> gabarapl2 group (indirect effect)
atg3 -> gabarapl2 group
prkcq -> gabarapl2 group (indirect effect)
atg4b group (atg4b, atg4c, atg4a, atg4da, 113650448 [ATG4]) -> gabarapl2 group
113653165 [CFLAR] -| atg3
Phosphatidylethanolamine --- gabarapl2 group
gabarapl2 group --- sqstm1 group (sqstm1, nbr1a, nbr1b, optn, calcoco2, tax1bp1a, tax1bp1b, wdfy3)
sqstm1 group --- uba52 group (uba52, rps27a, ubb, 113634170 [UBB_C])
stx17 --- snap29
snap29 --- vamp8/si:ch73-234b20.5
ykt6 --- snap29
snap29 --- stx7l
gabarapl2 group --- epg5; plekhm1; vps11 group (vps11, vps16, vps18, vps33a, vps39, vps41); birc6; gorasp2
epg5 --- rab7b/rab7a/113642822 [RAB7A]
gorasp2 --- lamp1a/lamp1b
vps11 group --- rab7b/rab7a/113642822 [RAB7A]
plekhm1 --- rab7b/rab7a/113642822 [RAB7A]

Genes:
pik3c3 (113663109): phosphatidylinositol 3-kinase catalytic subunit type 3 [K00914; EC 2.7.1.137]
pik3cb (113637301): phosphatidylinositol 4,5-bisphosphate 3-kinase catalytic subunit beta isoform isoform X1 [K00922; EC 2.7.1.153]
zgc:158659 (113653046): phosphatidylinositol 4,5-bisphosphate 3-kinase catalytic subunit alpha isoform isoform X1 [K00922; EC 2.7.1.153]
pik3ca (113657753): phosphatidylinositol 4,5-bisphosphate 3-kinase catalytic subunit alpha isoform isoform X1 [K00922; EC 2.7.1.153]
pik3cd (113658190): phosphatidylinositol 4,5-bisphosphate 3-kinase catalytic subunit delta isoform [K00922; EC 2.7.1.153]
ptenb (113637192): phosphatidylinositol-3,4,5-trisphosphate 3-phosphatase and dual-specificity protein phosphatase PTEN [K01110; EC 3.1.3.16, 3.1.3.48, 3.1.3.67]
ptena (113662053): phosphatidylinositol-3,4,5-trisphosphate 3-phosphatase and dual-specificity protein phosphatase PTEN [K01110; EC 3.1.3.16, 3.1.3.48, 3.1.3.67]
ctsba (113651110): cathepsin B isoform X1 [K01363; EC 3.4.22.1]
ctsla (113637690): cathepsin La [K01365; EC 3.4.22.15]
113640578: procathepsin L-like isoform X1 [K01365; EC 3.4.22.15]
113640580: procathepsin L-like [K01365; EC 3.4.22.15]
cts12 (113657883): procathepsin L [K01365; EC 3.4.22.15]
napsa (113640126): napsin-A [K01379; EC 3.4.23.5]
ctsd (113652590): cathepsin D isoform X1 [K01379; EC 3.4.23.5]
badb (113635157): Bcl-2-antagonist of cell death [K02158]
bada (113662083): Bcl-2-antagonist of cell death [K02158]
bcl2b (113640103): apoptosis regulator Bcl-2 [K02161]
bcl2a (113660203): apoptosis regulator Bcl-2 [K02161]
pik3r1 (113641408): phosphatidylinositol 3-kinase regulatory subunit alpha isoform X1 [K02649]
pik3r3b (113647639): phosphoinositide-3-kinase, regulatory subunit 3b (gamma) isoform X2 [K02649]
hrasb (113636822): HRas proto-oncogene, GTPase b [K02833]
hrasa (113660166): HRas proto-oncogene, GTPase a [K02833]
uba52 (113645252): ubiquitin-60S ribosomal protein L40 [K02927]
rps27a (113650052): ubiquitin-40S ribosomal protein S27a [K02977]
traf6 (113636662): TNF receptor-associated factor 6 [K03175; EC 2.3.2.27]
eif2s1b (113655581): eukaryotic translation initiation factor 2 subunit 1b [K03237]
prkacab (113636363): cAMP-dependent protein kinase catalytic subunit alpha isoform X1 [K04345; EC 2.7.11.11]
prkacbb (113650557): cAMP-dependent protein kinase catalytic subunit beta isoform X1 [K04345; EC 2.7.11.11]
prkacba (113651591): protein kinase, cAMP-dependent, catalytic, beta a isoform X1 [K04345; EC 2.7.11.11]
prkacaa (113661955): protein kinase, cAMP-dependent, catalytic, alpha, genome duplicate a isoform X1 [K04345; EC 2.7.11.11]
raf1b (113639099): RAF proto-oncogene serine/threonine-protein kinase [K04366; EC 2.7.11.1]
raf1a (113650909): raf-1 proto-oncogene, serine/threonine kinase a isoform X1 [K04366; EC 2.7.11.1]
map2k1 (113652659): dual specificity mitogen-activated protein kinase kinase 1 [K04368; EC 2.7.12.2]
map2k2b (113645293): dual specificity mitogen-activated protein kinase kinase 2b [K04369; EC 2.7.12.2]
map2k2a (113657741): dual specificity mitogen-activated protein kinase kinase 2a [K04369; EC 2.7.12.2]
mapk3 (113652158): mitogen-activated protein kinase 3 isoform X1 [K04371; EC 2.7.11.24]
mapk1 (113653322): mitogen-activated protein kinase 1 isoform X2 [K04371; EC 2.7.11.24]
ppp2cb (113639288): serine/threonine-protein phosphatase 2A catalytic subunit beta isoform [K04382; EC 3.1.3.16]
ppp2caa (113653720): protein phosphatase 2 catalytic subunit alpha a [K04382; EC 3.1.3.16]
map3k7 (113662047): mitogen-activated protein kinase kinase kinase 7 [K04427; EC 2.7.11.25]
mapk8a (113639911): mitogen-activated protein kinase 8 isoform X1 [K04440; EC 2.7.11.24]
mapk9 (113646914): mitogen-activated protein kinase 9 isoform X1 [K04440; EC 2.7.11.24]
mapk8b (113650632): mitogen-activated protein kinase 8 isoform X1 [K04440; EC 2.7.11.24]
mapk10 (113654498): mitogen-activated protein kinase 10 isoform X1 [K04440; EC 2.7.11.24]
akt2 (113633955): RAC-beta serine/threonine-protein kinase [K04456; EC 2.7.11.1]
akt3a (113644958): RAC-gamma serine/threonine-protein kinase isoform X1 [K04456; EC 2.7.11.1]
akt1 (113659555): RAC-alpha serine/threonine-protein kinase [K04456; EC 2.7.11.1]
akt3b (113663628): RAC-gamma serine/threonine-protein kinase isoform X1 [K04456; EC 2.7.11.1]
ins (113650955): insulin [K04526]
bcl2l1 (113658331): bcl-2-like protein 1 isoform X1 [K04570]
113650019: ribosomal protein S6 kinase beta-2-like [K04688; EC 2.7.11.1]
rps6kb1b (113658886): ribosomal protein S6 kinase beta-1 [K04688; EC 2.7.11.1]
113653165: CASP8 and FADD-like apoptosis regulator isoform X2 [K04724]
itpr1b (113647180): inositol 1,4,5-trisphosphate receptor type 1 isoform X1 [K04958]
itpr1a (113651639): inositol 1,4,5-trisphosphate receptor type 1 [K04958]
igf1ra (113652381): insulin-like growth factor 1a receptor [K05087; EC 2.7.10.1]
igf1rb (113653192): insulin-like growth factor 1b receptor [K05087; EC 2.7.10.1]
tbk1 (113647260): serine\/threonine-protein kinase TBK1 isoform X2 [K05410; EC 2.7.11.10]
prkcda (113642794): protein kinase C, delta a [K06068; EC 2.7.11.13]
prkcdb (113661884): protein kinase C, delta b isoform X1 [K06068; EC 2.7.11.13]
pdpk1b (113652089): 3-phosphoinositide-dependent protein kinase 1 isoform X1 [K06276; EC 2.7.11.1]
pdpk1a (113661748): 3-phosphoinositide-dependent protein kinase 1a [K06276; EC 2.7.11.1]
lamp1a (113648700): lysosome-associated membrane glycoprotein 1a [K06528]
lamp1b (113655469): lysosome-associated membrane glycoprotein 1b [K06528]
irs4a (113647569): insulin receptor substrate 2 [K07187]
irs2a (113648782): insulin receptor substrate 2 [K07187]
irs2b (113654441): insulin receptor substrate 2 [K07187]
irs4b (113654717): insulin receptor substrate 2 [K07187]
prkaa1 (113655142): 5'-AMP-activated protein kinase catalytic subunit alpha-1 isoform X1 [K07198; EC 2.7.11.31]
prkaa2 (113658709): 5'-AMP-activated protein kinase catalytic subunit alpha-2 isoform X1 [K07198; EC 2.7.11.31]
mtor (113655886): serine\/threonine-protein kinase mTOR isoform X2 [K07203; EC 2.7.11.1]
rptor (113656870): regulatory-associated protein of mTOR isoform X1 [K07204]
tsc1b (113646434): tuberous sclerosis 1 [K07206]
tsc1a (113653285): tuberous sclerosis 1 [K07206]
tsc2 (113663584): tuberous sclerosis 2 [K07207]
rhebl1 (113643150): Ras homolog enriched in brain [K07208]
rheb (113644726): Ras homolog enriched in brain [K07208]
stk11 (113645258): serine/threonine-protein kinase 11 [K07298; EC 2.7.11.1]
113638658: calcium/calmodulin-dependent protein kinase kinase 2 [K07359; EC 2.7.11.17]
kras (113660103): GTPase KRas isoform X1 [K07827]
zgc:55558 (113641175): GTPase KRas isoform X7 [K07828]
nras (113645799): GTPase NRas [K07828]
rras (113648530): ras-related protein R-Ras [K07830]
rras2 (113662947): ras-related protein R-Ras2 [K07830]
mrasa (113642104): ras-related protein M-Ras [K07831]
mrasb (113657070): ras-related protein M-Ras [K07831]
rab1aa (113636411): RAB1A, member RAS oncogene family a [K07874]
zgc:171927 (113642793): ras-related protein Rab-1A isoform X1 [K07874]
rab1ba (113657328): zRAB1B, member RAS oncogene family a [K07874]
rab1ab (113661063): ras-related protein Rab-1A [K07874]
113642822: ras-related protein rab7 [K07897; EC 3.6.5.2]
rab7b (113646486): ras-related protein Rab-7b [K07897; EC 3.6.5.2]
rab7a (113648578): ras-related protein Rab-7a [K07897; EC 3.6.5.2]
rab8a (113645290): ras-related protein Rab-8A [K07901]
rab33bb (113642420): ras-related protein Rab-33B [K07920]
rab33ba (113645997): RAB33B, member RAS oncogene family a [K07920]
zgc:101559 (113654500): ras-related protein Rab-33B-like [K07920]
rab39ba (113649074): RAB39B, member RAS oncogene family a [K07925]
rab39bb (113663208): RAB39B, member RAS oncogene family b [K07925]
mlst8 (113637095): target of rapamycin complex subunit lst8 [K08266]
hif1al (113643670): hypoxia inducible factor 1 subunit alpha, like isoform X2 [K08268]
hif1ab (113644401): hypoxia inducible factor 1 subunit alpha b isoform X2 [K08268]
hif1aa (113656236): hypoxia inducible factor 1 subunit alpha a isoform X1 [K08268]
ulk2 (113661219): serine\/threonine-protein kinase ULK2 isoform X1 [K08269; EC 2.7.11.1]
113639893: DNA-damage-inducible transcript 4 [K08270]
ddit4 (113662592): DNA-damage-inducible transcript 4 [K08270]
atg13 (113634220): autophagy-related protein 13 isoform X2 [K08331]
pik3r4 (113644422): phosphoinositide 3-kinase regulatory subunit 4 isoform X2 [K08333; EC 2.7.11.1]
atg12 (113644141): ubiquitin-like protein ATG12 [K08336]
atg7 (113639065): ubiquitin-like modifier-activating enzyme ATG7 isoform X1 [K08337]
atg5 (113640334): autophagy protein 5 isoform X1 [K08339]
zgc:92606 (113643585): gamma-aminobutyric acid receptor-associated protein-like 1 [K08341]
gabarapl2 (113651928): gamma-aminobutyric acid receptor-associated protein-like 2 [K08341]
gabarapb (113657426): GABA(A) receptor-associated protein b [K08341]
gabarapa (113663947): GABA(A) receptor-associated protein a [K08341]
atg4b (113643151): cysteine protease ATG4B isoform X1 [K08342; EC 3.4.22.-]
atg4c (113643186): cysteine protease ATG4C isoform X1 [K08342; EC 3.4.22.-]
atg4a (113647572): cysteine protease ATG4A isoform X1 [K08342; EC 3.4.22.-]
113650448: cysteine protease atg4da-like [K08342; EC 3.4.22.-]
atg4da (113663600): cysteine protease atg4da [K08342; EC 3.4.22.-]
atg3 (113643154): ubiquitin-like-conjugating enzyme ATG3 [K08343]
stx7l (113651741): syntaxin-7 [K08488]
stx17 (113661566): syntaxin-17 isoform X1 [K08491]
snap29 (113656106): synaptosomal-associated protein 29 [K08509]
si:ch73-234b20.5 (113639314): vesicle-associated membrane protein 8 isoform X1 [K08512]
vamp8 (113639460): vesicle-associated membrane protein 8 [K08512]
ykt6 (113638358): synaptobrevin homolog YKT6 [K08516]
113634170: ubiquitin [K08770]
ubb (125140277): polyubiquitin-B isoform X1 [K08770]
dapk1 (113637618): death-associated protein kinase [K08803; EC 2.7.11.1]
113640360: death-associated protein kinase [K08803; EC 2.7.11.1]
si:dkey-240h12.4 (113641317): death-associated protein kinase [K08803; EC 2.7.11.1]
dapk2b (113660178): death-associated protein kinase [K08803; EC 2.7.11.1]
dapk3 (125143997): death-associated protein kinase [K08803; EC 2.7.11.1]
113639477: serine/threonine-protein kinase/endoribonuclease IRE1 [K08852; EC 2.7.11.1, 3.1.26.-]
ern2 (113640421): serine/threonine-protein kinase/endoribonuclease IRE1 [K08852; EC 2.7.11.1, 3.1.26.-]
eif2ak3 (113639873): eukaryotic translation initiation factor 2-alpha kinase 3 [K08860; EC 2.7.11.1]
map1lc3cl (113636045): microtubule-associated proteins 1A\/1B light chain 3C [K10435]
map1lc3b (113639121): microtubule-associated proteins 1A\/1B light chain 3B [K10435]
map1lc3a (113641294): microtubule-associated proteins 1A\/1B light chain 3A [K10435]
map1lc3c (113652480): microtubule-associated proteins 1A\/1B light chain 3C [K10435]
birc6 (113662073): baculoviral IAP repeat-containing protein 6 isoform X1 [K10586; EC 2.3.2.23]
hmgb1a (113638293): high mobility group protein B1a [K10802]
hmgb1b (113649435): high mobility group protein B1b [K10802]
sh3glb1b (113638496): endophilin-B1b isoform X3 [K11248]
sh3glb1a (113647510): endophilin-B1a [K11248]
tank (113654490): TRAF family member-associated NF-kappa-B activator [K12650]
sqstm1 (113647769): sequestosome-1 [K14381]
bnip3 (113653476): BCL2\/adenovirus E1B 19 kDa protein-interacting protein 3 [K15464]
irs1 (113642529): insulin receptor substrate 1 [K16172]
akt1s1 (113663912): uncharacterized protein akt1s1 [K16184]
rraga (113635966): Ras-related GTP-binding protein A/B [K16185]
rragca (113644560): Ras-related GTP-binding protein C/D [K16186]
rragd (113651222): Ras-related GTP-binding protein C/D [K16186]
rragcb (113660826): Ras-related GTP-binding protein C/D [K16186]
eif2ak4 (113660321): eukaryotic translation initiation factor 2-alpha kinase 4 [K16196; EC 2.7.11.1]
rb1cc1 (113659060): RB1-inducible coiled-coil protein 1 isoform X1 [K17589]
si:ch211-11n16.2 (113648369): zinc finger FYVE domain-containing protein 1 isoform X1 [K17603]
zfyve1 (113658053): zinc finger FYVE domain-containing protein 1 [K17603]
igbp1 (113643851): immunoglobulin-binding protein 1 [K17606]
atg10 (113638321): ubiquitin-like-conjugating enzyme ATG10 isoform X1 [K17888]
atg14 (113659436): beclin 1-associated autophagy-related key regulator [K17889]
atg16l1 (113637875): autophagy-related protein 16-1 isoform X1 [K17890]
atg2a (113635667): autophagy-related protein 2 homolog A isoform X1 [K17906]
atg2b (113659393): autophagy-related protein 2 homolog B isoform X1 [K17906]
atg9a (113651237): autophagy-related protein 9A [K17907]
atg9b (113659055): autophagy-related protein 9B [K17907]
wipi2 (113650735): WD repeat domain phosphoinositide-interacting protein 2 isoform X1 [K17908]
wipi1 (113663521): WD repeat domain phosphoinositide-interacting protein 1 isoform X3 [K17908]
ambra1b (113653942): activating molecule in BECN1-regulated autophagy protein 1B isoform X2 [K17985]
nbr1a (113637198): NBR1 autophagy cargo receptor a isoform X1 [K17987]
nbr1b (113663919): next to BRCA1 gene 1 protein isoform X1 [K17987]
prkcq (113647271): novel protein kinase C theta type [K18052; EC 2.7.11.13]
mtmr4 (113634136): myotubularin-related protein 3/4 [K18082; EC 3.1.3.48, 3.1.3.64, 3.1.3.95]
113637251: myotubularin-related protein 3/4 [K18082; EC 3.1.3.48, 3.1.3.64, 3.1.3.95]
mtmr3 (113656120): myotubularin-related protein 3/4 [K18082; EC 3.1.3.48, 3.1.3.64, 3.1.3.95]
mtmr14 (113642867): myotubularin-related protein 14 [K18086; EC 3.1.3.64, 3.1.3.95]
rubcn (113652648): run domain Beclin-1-interacting and cysteine-rich domain-containing protein isoform X4 [K19330]
atg101 (113650274): autophagy-related protein 101 [K19730]
optn (113645759): optineurin [K19946]
vps11 (113645322): vacuolar protein sorting-associated protein 11 homolog [K20179]
vps16 (113651114): vacuolar protein sorting-associated protein 16 homolog isoform X1 [K20180]
vps18 (113658052): vacuolar protein sorting-associated protein 18 homolog [K20181]
vps33a (113642314): vacuolar protein sorting-associated protein 33A isoform X1 [K20182]
vps39 (113659666): vam6\/Vps39-like protein [K20183]
vps41 (113660104): vacuolar protein sorting-associated protein 41 homolog [K20184]
deptor (113644447): DEP domain-containing mTOR-interacting protein isoform X3 [K20402]
atg16l2 (113643625): protein Atg16l2 [K20868]
supt20h (113637579): transcription factor SPT20 homolog isoform X1 [K21245]
nrbf2b (113649384): nuclear receptor-binding factor 2b [K21246]
tp53inp2b (113651801): tumor protein p53-inducible nuclear protein 2 [K21247]
vmp1 (113658898): vacuole membrane protein 1 [K21248]
uvrag (113650262): UV radiation resistance-associated gene protein isoform X1 [K21249]
tax1bp1a (113641590): tax1-binding protein 1 homolog A isoform X1 [K21347]
tax1bp1b (113644157): tax1-binding protein 1 homolog B isoform X2 [K21347]
calcoco2 (113637140): calcium-binding and coiled-coil domain-containing protein 2 isoform X1 [K21348]
ulk1a (113653827): serine\/threonine-protein kinase ULK1a isoform X1 [K21357; EC 2.7.11.1]
ulk1b (113661753): serine\/threonine-protein kinase ULK1 isoform X1 [K21357; EC 2.7.11.1]
wdfy3 (113653397): WD repeat and FYVE domain-containing protein 3 isoform X3 [K22262]
wdr45 (113638378): WD repeat domain phosphoinositide-interacting protein 4 isoform X1 [K22991]
wdr45b (113662553): WD repeat domain phosphoinositide-interacting protein 3 [K22991]
plekhm1 (113653568): pleckstrin homology domain-containing family M member 1 [K23282]
c9orf72 (113645063): guanine nucleotide exchange factor C9orf72 homolog [K23609]
wdr41 (113646519): WD repeat-containing protein 41 isoform X1 [K23610]
smcr8b (113640544): guanine nucleotide exchange protein smcr8b isoform X2 [K23611]
smcr8a (113643971): guanine nucleotide exchange protein smcr8a [K23611]
epg5 (113653299): ectopic P granules protein 5 homolog [K23883]
gorasp2 (113640742): Golgi reassembly-stacking protein [K26797]
